Cell wall organisation > cell wall proteins > expansin activities > alpha-class expansin
Solanum tuberosum, MapMan bin assignment (PLAZA 5.0)

Identifier: 21.4.2.1
Parent bin: Cell wall organisation > cell wall proteins > expansin activities

Genes assigned to this bin (23):
PGSC0003DMG400023815, PGSC0003DMG400024062, LOC102600255, LOC102577708, LOC102577814, PGSC0003DMG400012495, LOC102586448, LOC102577442, LOC102580995, LOC102577884, LOC102591713, PGSC0003DMG400024646, LOC102577497, PGSC0003DMG400024648, LOC102593934, LOC102587708, LOC102587373, LOC102579630, PGSC0003DMG400011654, LOC102596629, LOC102577499, LOC102605779, PGSC0003DMG400024647
